Organism: Serendipita vermifera MAFF 305830. Proteins placed by automatic annotation (unreviewed entries).

Sub-pathway: UMP from uridine
Step 1 of 1: uridine/cytidine kinase (EC 2.7.1.48). Genes: M408DRAFT_326047 (A0A0C2X576)
  cytidine + ATP = CMP + ADP + H(+) [RHEA:24674]
  uridine + ATP = UMP + ADP + H(+) [RHEA:16825]

Pathway: UMP biosynthesis via salvage pathway (pyrimidine metabolism) in Serendipita vermifera MAFF 305830.
